KBase model GCF_000385565.1: D-Glutamine and D-glutamate metabolism
Organism: Archaeoglobus sulfaticallidus PM70-1
3 reactions.
The model file names no subsystems; reactions are grouped by the subsystem or pathway that their identifiers have in BiGG, VMH, KEGG or MetaCyc, so a group may be only a fragment of its pathway.

- L-Glutamate => D-Glutamate in the cytosol. glutamate racemase (EC 5.1.1.3), no gene assigned.
- ATP + D-Glutamate + UDP-N-acetylmuramoyl-L-alanine => ADP + Phosphate + H+ + UDP-N-acetylmuramoyl-L-alanyl-D-glutamate in the cytosol. UDP-N-acetylmuramoyl-L-alanine:D-glutamate ligase(ADP-forming) (EC 6.3.2.9), no gene assigned.
- ATP + L-Alanine + UDP-MurNAc => ADP + Phosphate + H+ + UDP-N-acetylmuramoyl-L-alanine in the cytosol. UDP-N-acetylmuramate:L-alanine ligase (ADP-forming) (EC 6.3.2.8), no gene assigned.